Ergosterol biosynthesis in Cylindrobasidium torrendii FP15055 ss-10

Class: Steroid metabolism. Proteins placed by automatic annotation (unreviewed entries).

Other members. Genes: CYLTODRAFT_389811 (A0A0D7BNS0)
